Organism: Solanum tuberosum
Source: MapMan bin assignment (Mercator4 v7, UniTato)

1 (3):
Soltu.DM.02G016510, Soltu.DM.10G019440, Soltu.DM.10G019450

Alcohol dehydrogenase *(ADH) (2):
Soltu.DM.04G025720, Soltu.DM.06G016070

3 (3):
Soltu.DM.05G008100, Soltu.DM.03G028090, Soltu.DM.08G017320

MapMan bin: Carbohydrate metabolism > fermentation > acetic acid biosynthesis
Identifier: 3.11.1
Parent bin: Carbohydrate metabolism > fermentation
Child terms with annotated genes: 3 > 11 > 1 > 1 (3); Carbohydrate metabolism > fermentation > acetic acid biosynthesis > alcohol dehydrogenase *(ADH) (2); 3 > 11 > 1 > 3 (3)
